A KEGG organism pathway
Organism: Paramagnetospirillum magneticum (Prokaryotes > Bacteria > Alphaproteobacteria > Paramagnetospirillum)
Projected from a reference pathway through KEGG orthologs, so not all of it need apply to this organism.

Reaction sequence 1
(1) D-Glucose 1-phosphate => dTDP-glucose. dTTP + D-Glucose 1-phosphate <=> Diphosphate + dTDP-glucose (R02328, EC 2.7.7.24). Catalysed by glucose-1-phosphate thymidylyltransferase: amb0059.
(2) dTDP-glucose => dTDP-4-oxo-6-deoxy-D-glucose. dTDP-glucose <=> dTDP-4-oxo-6-deoxy-D-glucose + H2O (R06513, EC 4.2.1.46). Catalysed by dTDP-glucose 4,6-dehydratase: amb0058.
(3) dTDP-4-oxo-6-deoxy-D-glucose <=> dTDP-4-dehydro-beta-L-rhamnose (R06514, EC 5.1.3.13). Catalysed by dTDP-4-dehydrorhamnose 3,5-epimerase: amb0049, amb0124, amb1474.
(4) dTDP-4-dehydro-beta-L-rhamnose => dTDP-L-rhamnose. dTDP-L-rhamnose + NADP+ <=> dTDP-4-dehydro-beta-L-rhamnose + NADPH + H+ (R02777, EC 1.1.1.133). Catalysed by dTDP-4-dehydrorhamnose reductase: amb1473.

Further reactions
D-Glucose 1-phosphate <=> D-Glucose 6-phosphate (R08639, EC 5.4.2.2). Catalysed by phosphoglucomutase: amb0574.
1D-myo-Inositol 3-phosphate => myo-Inositol. 1D-myo-Inositol 3-phosphate + H2O <=> myo-Inositol + Orthophosphate (R01187, EC 3.1.3.25). Catalysed by myo-inositol-1(or 4)-monophosphatase: amb1286.
D-Glucose => D-Glucose 6-phosphate. ATP + D-Glucose <=> ADP + D-Glucose 6-phosphate (R00299, EC 2.7.1.2). Catalysed by glucokinase: amb2112.

This pathway is Streptomycin biosynthesis - Paramagnetospirillum magneticum.
KEGG pathway mag00521
Class: Metabolism > Biosynthesis of other secondary metabolites

Modules complete in this genome
dTDP-L-Rha biosynthesis, Glc-1P => dTDP-L-Rha (M00793)
